Pathway: Glutathione metabolism - Pelobacter propionicus
KEGG pathway ppd00480
Organism: Pelobacter propionicus (Prokaryotes > Bacteria > Thermodesulfobacteriota > Pelobacter)
Genes are placed on KEGG's reference pathway by orthology. The organism may not use every step.
Class: Metabolism > Metabolism of other amino acids

Reactions:
* Glutathione => Glutathione disulfide. Hydrogen peroxide + 2 Glutathione <=> Glutathione disulfide + 2 H2O (R00274, EC 1.11.1.9). Catalysed by glutathione peroxidase: Ppro_0118, Ppro_0123.
* NADP+ => NADPH. Isocitrate + NADP+ <=> 2-Oxoglutarate + CO2 + NADPH + H+ (R00267, EC 1.1.1.42). Catalysed by isocitrate dehydrogenase: Ppro_0452.
* NADP+ => NADPH. 6-Phospho-D-gluconate + NADP+ <=> D-Ribulose 5-phosphate + CO2 + NADPH + H+ (R01528, EC 1.1.1.44). Catalysed by 6-phosphogluconate dehydrogenase: Ppro_2249.
* NADP+ => NADPH. beta-D-Glucose 6-phosphate + NADP+ <=> D-Glucono-1,5-lactone 6-phosphate + NADPH + H+ (R02736, EC 1.1.1.363, 1.1.1.49). Catalysed by glucose-6-phosphate 1-dehydrogenase: Ppro_2250.
